One subsystem of EMBL GEMs Labrenzia alba CECT 5095, a genome-scale metabolic model of Labrenzia alba CECT 5095: 4 reactions and 3 genes.
The model file names no subsystems; reactions are grouped by the subsystem or pathway that their identifiers have in BiGG, VMH, KEGG or MetaCyc, so a group may be only a fragment of its pathway.

reaction | equation | compartment | EC | gene rule | PMID
DCMP deaminase | DCMP + H+ + H2O <-> DUMP + Ammonium | cytosol | 3.5.4.12 | WP_055113028.1 | -
ITP:cytidine 5'-phosphotransferase | Cytidine + ITP -> CMP + H+ + IDP | cytosol | 2.7.1.48 | ACO6TI_RS31070 [WP_055113213_1] | -
Nucleoside-triphosphatase (UTP) | H2O + UTP -> H+ + Phosphate + UDP | cytosol | 3.6.1.5 | WP_055391919.1 | -
Uridine kinase (ITP:Uridine) | ITP + Uridine -> H+ + IDP + UMP | cytosol | 2.7.1.48 | ACO6TI_RS31070 [WP_055113213_1] | -

Genes: WP_055113028.1, ACO6TI_RS31070, WP_055391919.1

Subsystem: Pyrimidine metabolism